Organism: Aquilegia coerulea
Source: AcoeruleaCyc enzyme list, placed on PMN pathways by enzyme name (computationally predicted pathway/genome database)

Reaction steps:
1. (2S)-naringenin + dioxygen + NADPH => apigenin + NADP+ + 2 H2O (EC 1.14.13)
   enzyme: apigenin synthase, encoded by Aqcoe6G102100, Aqcoe4G138400
2. apigenin + a reduced [NADPH-hemoprotein reductase] + dioxygen => luteolin + an oxidized [NADPH-hemoprotein reductase] + H2O (EC 1.14.14.82)
   no enzyme is linked to this step in the database
3. S-adenosyl-L-methionine + luteolin => H+ + S-adenosyl-L-homocysteine + chrysoeriol (EC 2.1.1.42)
   no enzyme is linked to this step in the database
4. chrysoeriol + a reduced [NADPH-hemoprotein reductase] + dioxygen => 3'-O-methyltricetin + an oxidized [NADPH-hemoprotein reductase] + H2O (EC 1.14.14.M29)
   no enzyme is linked to this step in the database
5. S-adenosyl-L-methionine + 3'-O-methyltricetin => H+ + S-adenosyl-L-homocysteine + 3',5'-O-dimethyltricetin (EC 2.1.1.169)
   no enzyme is linked to this step in the database

Genes (2): Aqcoe6G102100, Aqcoe4G138400

Pathway name: tricin biosynthesis

Identifier: PWY-7995
Pathway class: Flavonol Biosynthesis
Linked pathways: (2S)-naringenin -> flavonoid biosynthesis
Expected taxonomic range: Magnoliopsida
Expected taxonomic range: Magnoliopsida
References: PMID 26082402, 20730995, 25667313, 17350657, 17089164, 22705359, 20006366, 17943312

Summary (from the reference record of this pathway):
Tricin is a flavonoid typically distributed in sedges, palms, and grasses, including cereal crops such as rice (Oryza sativa), wheat (Triticum aestivum), barley (Hordeum vulgare), maize (Zea mays), and sorghum (Sorghum bicolor). It is found mostly as O-linked conjugates that serve as allelochemicals [PMID 20730995] and insect deterrents. Tricin is also found as a flavonoid monomer in monocot lignin, representing the first non-monolignol monomer involved in lignification [PMID 25667313]. Tricin is considered a major candidate to be developed as a nutraceutical because of its antioxidant [PMID 17350657], anticancer [PMID 17089164], anti-inflammatory [PMID 22705359], and cardiovascular-protective properties [PMID 20006366]. Tricin is produced in rice from the flavanone (2S)-naringenin, which is converted into the flavone apigenin. Two enzymatically distinct flavone synthases occur in plants - the soluble Fe2+/2-oxoglutarate-dependent dioxygenase EC 1.14.20.5, flavone synthase I, and the cytochrome P-450 EC 1.14.19.76, flavone synthase II. It has been shown that only the latter contributes to tricin formation, forming [PMID 26082402]. apigenin is hydroxylated at the C-3' position, followed by methylation of the hydroxyl group to form chrysoeriol. The main enzyme responsible for the hydroxylation is the cytochrmome P-450 CYP75B4, as a mutation in this gene results in complete absence of tricin derivatives [PMID 26082402]. The methylation can be catalyzed by a number of O-methyltransferases, such as ROMT-9 [PMID 26082402] and ROMT-15 [PMID 17943312]. CYP75B4 then catalyzes an additional hydroxylation, this time at position 5', forming selgin, which is methylated to tricin [PMID 26082402]. Note that tricin can also be formed from tricetin by the action of EC 2.1.1.175, tricin synthase, as described in tricetin methylation.
